Purine biosynthesis in Raoultibacter timonensis CE91-St30

Genome GCF_022845715.1 (Actinomycetota); 14 of 20 orthologous groups present.

- PurF, Glutamine phosphoribosylpyrophosphate amidotransferase (COG0034; EC 2.4.2.14): MWL89_RS04620 (WP_244411941.1, 489 aa), MWL89_RS11850 (WP_244386214.1, 474 aa)
  5-phospho-beta-D-ribosylamine + L-glutamate + diphosphate = 5-phospho-alpha-D-ribose 1-diphosphate + L-glutamine + H2O
- PurD, Phosphoribosylamine-glycine ligase (COG0151; EC 6.3.4.13): MWL89_RS16085 (WP_244387402.1, 430 aa)
  5-phospho-beta-D-ribosylamine + glycine + ATP = N(1)-(5-phospho-beta-D-ribosyl)glycinamide + ADP + phosphate + H(+)
- PurN, Folate-dependent phosphoribosylglycinamide formyltransferase (COG0299; EC 2.1.2.2): MWL89_RS04630 (WP_102378785.1, 212 aa)
  N(1)-(5-phospho-beta-D-ribosyl)glycinamide + (6R)-10-formyltetrahydrofolate = N(2)-formyl-N(1)-(5-phospho-beta-D-ribosyl)glycinamide + (6S)-5,6,7,8-tetrahydrofolate + H(+)
- PurL1, Phosphoribosylformylglycinamidine (FGAM) synthase, synthetase domain (COG0046; EC 6.3.5.3): MWL89_RS15590 (WP_244387280.1, 1239 aa)
  N(2)-formyl-N(1)-(5-phospho-beta-D-ribosyl)glycinamide + L-glutamine + ATP + H2O = 2-formamido-N(1)-(5-O-phospho-beta-D-ribosyl)acetamidine + L-glutamate + ADP + phosphate + H(+)
- PurL2, Phosphoribosylformylglycinamidine (FGAM) synthase, glutamine amidotransferase domain (COG0047; EC 6.3.5.3): MWL89_RS15590 (WP_244387280.1, 1239 aa)
  N(2)-formyl-N(1)-(5-phospho-beta-D-ribosyl)glycinamide + L-glutamine + ATP + H2O = 2-formamido-N(1)-(5-O-phospho-beta-D-ribosyl)acetamidine + L-glutamate + ADP + phosphate + H(+)
- PurM, Phosphoribosylaminoimidazole (AIR) synthetase (COG0150; EC 6.3.3.1): MWL89_RS04625 (WP_244411942.1, 386 aa)
  2-formamido-N(1)-(5-O-phospho-beta-D-ribosyl)acetamidine + ATP = 5-amino-1-(5-phospho-beta-D-ribosyl)imidazole + ADP + phosphate + H(+)
- PurE, Phosphoribosylcarboxyaminoimidazole (NCAIR) mutase (COG0041; EC 5.4.99.18): MWL89_RS00550 (WP_244387565.1, 156 aa)
  5-carboxyamino-1-(5-phospho-D-ribosyl)imidazole + H(+) = 5-amino-1-(5-phospho-D-ribosyl)imidazole-4-carboxylate
- PurC, Phosphoribosylaminoimidazole-succinocarboxamide (SAICAR) synthase (COG0152; EC 6.3.2.6): MWL89_RS15600 (WP_244387285.1, 290 aa)
  5-amino-1-(5-phospho-D-ribosyl)imidazole-4-carboxylate + L-aspartate + ATP = (2S)-2-[5-amino-1-(5-phospho-beta-D-ribosyl)imidazole-4-carboxamido]succinate + ADP + phosphate + 2 H(+)
- PurB, Adenylosuccinate lyase (COG0015; EC 4.3.2.2): MWL89_RS15630 (WP_244387293.1, 447 aa)
  (1) N(6)-(1,2-dicarboxyethyl)-AMP = fumarate + AMP. (2) (2S)-2-[5-amino-1-(5-phospho-beta-D-ribosyl)imidazole-4-carboxamido]succinate = 5-amino-1-(5-phospho-beta-D-ribosyl)imidazole-4-carboxamide + fumarate
- PurH, Phosphoribosylaminoimidazolecarboxamide formyltransferase (AICAR transformylase) (COG0138; EC 2.1.2.3): MWL89_RS04640 (WP_102378783.1, 524 aa)
  (6R)-10-formyltetrahydrofolate + 5-amino-1-(5-phospho-beta-D-ribosyl)imidazole-4-carboxamide = 5-formamido-1-(5-phospho-D-ribosyl)imidazole-4-carboxamide + (6S)-5,6,7,8-tetrahydrofolate
- PurA, Adenylosuccinate synthase (COG0104; EC 6.3.4.4): MWL89_RS16090 (WP_102380321.1, 440 aa)
  IMP + L-aspartate + GTP = N(6)-(1,2-dicarboxyethyl)-AMP + GDP + phosphate + 2 H(+)
- GuaB, IMP dehydrogenase/GMP reductase (COG0516; EC 1.1.1.205): MWL89_RS14180 (WP_102379990.1, 506 aa)
  IMP + NAD(+) + H2O = XMP + NADH + H(+)
- GuaA1, GMP synthase, glutamine amidotransferase domain (COG0518; EC 6.3.5.2): MWL89_RS11410 (WP_244386115.1, 531 aa)
  XMP + L-glutamine + ATP + H2O = GMP + L-glutamate + AMP + diphosphate + 2 H(+)
- GuaA2, GMP synthase, PP-ATPase domain/subunit (COG0519; EC 6.3.5.2): MWL89_RS11410 (WP_244386115.1, 531 aa), MWL89_RS12140 (WP_244386285.1, 327 aa)
  XMP + L-glutamine + ATP + H2O = GMP + L-glutamate + AMP + diphosphate + 2 H(+)
Not found in this genome: PurT (COG0027), PurU (COG0788), PurS (COG1828), PurK (COG0026), PurP (COG1759), PurO (COG3363)
